RNA processing > RNA surveillance > mRNA deadenylation-dependent decay > mRNA deadenylation > CCR4-NOT complex
Punica granatum, MapMan bin assignment (PLAZA 5.0)

Identifier: 16.4.2.1.2
Parent bin: RNA processing > RNA surveillance > mRNA deadenylation-dependent decay > mRNA deadenylation
Child terms with annotated genes: RNA processing > RNA surveillance > mRNA deadenylation-dependent decay > mRNA deadenylation > CCR4-NOT complex > deadenylase component CCR4 (2); RNA processing > RNA surveillance > mRNA deadenylation-dependent decay > mRNA deadenylation > CCR4-NOT complex > deadenylase component CAF1 (3); RNA processing > RNA surveillance > mRNA deadenylation-dependent decay > mRNA deadenylation > CCR4-NOT complex > scaffold component NOT1 (1); RNA processing > RNA surveillance > mRNA deadenylation-dependent decay > mRNA deadenylation > CCR4-NOT complex > component NOT2 (2); RNA processing > RNA surveillance > mRNA deadenylation-dependent decay > mRNA deadenylation > CCR4-NOT complex > component NOT3/5 (1); RNA processing > RNA surveillance > mRNA deadenylation-dependent decay > mRNA deadenylation > CCR4-NOT complex > component NOT4 (2)

RNA processing > RNA surveillance > mRNA deadenylation-dependent decay > mRNA deadenylation > CCR4-NOT complex > deadenylase component CCR4 (2):
- PGR142G2191
- PGR004G2480

RNA processing > RNA surveillance > mRNA deadenylation-dependent decay > mRNA deadenylation > CCR4-NOT complex > deadenylase component CAF1 (3):
- PGR102G0775
- PGR004G2104
- PGR119G0422

RNA processing > RNA surveillance > mRNA deadenylation-dependent decay > mRNA deadenylation > CCR4-NOT complex > scaffold component NOT1 (1):
- PGR042G0136

RNA processing > RNA surveillance > mRNA deadenylation-dependent decay > mRNA deadenylation > CCR4-NOT complex > component NOT2 (2):
PGR102G1233, PGR119G1579

RNA processing > RNA surveillance > mRNA deadenylation-dependent decay > mRNA deadenylation > CCR4-NOT complex > component NOT3/5 (1):
- PGR142G1025

RNA processing > RNA surveillance > mRNA deadenylation-dependent decay > mRNA deadenylation > CCR4-NOT complex > component NOT4 (2):
- PGR102G3367
- PGR119G2367
